Pinene, camphor and geraniol degradation - Flavobacterium cyclinae
KEGG pathway fcc00907
Organism: Flavobacterium cyclinae (Prokaryotes > Bacteria > Bacteroidota > Flavobacterium)
Derived from the reference map by orthology, which does not show that the pathway is active here.
Class: Metabolism > Metabolism of terpenoids and polyketides

## Reactions
3-Hydroxy-3-(4-methylpent-3-en-1-yl)glutaryl-CoA => 7-Methyl-3-oxo-6-octenoyl-CoA. 3-Hydroxy-3-(4-methylpent-3-en-1-yl)glutaryl-CoA <=> 7-Methyl-3-oxo-6-octenoyl-CoA + Acetate (R08090, EC 4.1.3.4). Catalysed by hydroxymethylglutaryl-CoA lyase: LOS86_05050.
7-Methyl-3-oxo-6-octenoyl-CoA => 5-Methylhex-4-enoyl-CoA. 7-Methyl-3-oxo-6-octenoyl-CoA + CoA <=> 5-Methylhex-4-enoyl-CoA + Acetyl-CoA (R08091, EC 2.3.1.16). Catalysed by acetyl-CoA acyltransferase: LOS86_08325.
5-Methyl-3-oxo-4-hexenoyl-CoA => 3-Methylcrotonyl-CoA. 5-Methyl-3-oxo-4-hexenoyl-CoA + CoA <=> 3-Methylcrotonyl-CoA + Acetyl-CoA (R08095, EC 2.3.1.16). Catalysed by acetyl-CoA acyltransferase: LOS86_08325.
